Pathway: Glycine, serine and threonine metabolism - Shewanella sedimentimangrovi
KEGG pathway ssem00260
Organism: Shewanella sedimentimangrovi (Prokaryotes > Bacteria > other Gammaproteobacteria > Shewanella)
The steps and any description are KEGG's general ones. This genome's genes are matched to them by orthology.
Class: Metabolism > Amino acid metabolism

Serine is derived from 3-phospho-D-glycerate, an intermediate of glycolysis, and glycine is derived from serine. Threonine is an essential amino acid, which animals cannot synthesize. In bacteria and plants, threonine is derived from aspartate.

Threonine biosynthesis, aspartate => homoserine => threonine (module M00018, complete in this genome)
Step 1: L-Aspartate => 4-Phospho-L-aspartate. ATP + L-Aspartate <=> ADP + 4-Phospho-L-aspartate (R00480, EC 2.7.2.4). Catalysed by aspartate kinase: lysC (JYB85_02680), JYB85_12965; bifunctional aspartokinase / homoserine dehydrogenase 1: thrA (JYB85_04305); bifunctional aspartokinase / homoserine dehydrogenase 2: JYB85_16135.
Step 2: 4-Phospho-L-aspartate => L-Aspartate 4-semialdehyde. L-Aspartate 4-semialdehyde + Orthophosphate + NADP+ <=> 4-Phospho-L-aspartate + NADPH + H+ (R02291, EC 1.2.1.11). Catalysed by aspartate-semialdehyde dehydrogenase: JYB85_11310.
Step 3: L-Aspartate 4-semialdehyde <=> L-Homoserine. L-Homoserine + NAD+ <=> L-Aspartate 4-semialdehyde + NADH + H+ (R01773, EC 1.1.1.3). Catalysed by bifunctional aspartokinase / homoserine dehydrogenase 1: thrA; bifunctional aspartokinase / homoserine dehydrogenase 2: JYB85_16135. Alternatively: L-Homoserine + NADP+ <=> L-Aspartate 4-semialdehyde + NADPH + H+ (R01775, EC 1.1.1.3). Catalysed by bifunctional aspartokinase / homoserine dehydrogenase 1: thrA; bifunctional aspartokinase / homoserine dehydrogenase 2: JYB85_16135.
Step 4: L-Homoserine => O-Phospho-L-homoserine. ATP + L-Homoserine <=> ADP + O-Phospho-L-homoserine (R01771, EC 2.7.1.39). Catalysed by homoserine kinase: thrB (JYB85_04310).
Step 5: O-Phospho-L-homoserine => L-Threonine. O-Phospho-L-homoserine + H2O <=> L-Threonine + Orthophosphate (R01466, EC 4.2.3.1). Catalysed by threonine synthase: thrC (JYB85_04315).

Serine biosynthesis, glycerate-3P => serine (module M00020, complete in this genome)
Step 1: 3-Phospho-D-glycerate <=> 3-Phosphonooxypyruvate. 3-Phospho-D-glycerate + NAD+ <=> 3-Phosphonooxypyruvate + NADH + H+ (R01513, EC 1.1.1.95). Catalysed by D-3-phosphoglycerate dehydrogenase / 2-oxoglutarate reductase: serA (JYB85_03295).
Step 2: 3-Phosphonooxypyruvate <=> O-Phospho-L-serine. O-Phospho-L-serine + 2-Oxoglutarate <=> 3-Phosphonooxypyruvate + L-Glutamate (R04173, EC 2.6.1.52). Catalysed by phosphoserine aminotransferase: serC (JYB85_09195).
Step 3: O-Phospho-L-serine => L-Serine. O-Phospho-L-serine + H2O <=> L-Serine + Orthophosphate (R00582, EC 3.1.3.3). Catalysed by phosphoserine phosphatase: serB (JYB85_04685).

Glycine cleavage system (module M00621, complete in this genome)
Step 1: Glycine + Lipoylprotein <=> [Protein]-S8-aminomethyldihydrolipoyllysine + CO2 (R03425, EC 1.4.4.2). Catalysed by glycine cleavage system P protein (glycine dehydrogenase): gcvP (JYB85_03675).
Step 2: [Protein]-S8-aminomethyldihydrolipoyllysine + Tetrahydrofolate <=> Dihydrolipoylprotein + 5,10-Methylenetetrahydrofolate + Ammonia (R04125, EC 2.1.2.10). Catalysed by glycine cleavage system T protein (aminomethyltransferase): gcvT (JYB85_03665).
Step 3: Dihydrolipoylprotein => Lipoylprotein. Dihydrolipoylprotein + NAD+ <=> Lipoylprotein + NADH + H+ (R03815, EC 1.8.1.4). Catalysed by dihydrolipoyl dehydrogenase: lpdA (JYB85_16845).
Step 4: From the substrate of step 2: Glycine + Tetrahydrofolate => Ammonia + 5,10-Methylenetetrahydrofolate. Glycine + Tetrahydrofolate + NAD+ <=> 5,10-Methylenetetrahydrofolate + Ammonia + CO2 + NADH + H+ (R01221, EC 1.4.1.27). Catalysed by glycine cleavage system P protein (glycine dehydrogenase): gcvP; dihydrolipoyl dehydrogenase: lpdA; glycine cleavage system T protein (aminomethyltransferase): gcvT; glycine cleavage system H protein: gcvH (JYB85_03670).

Further reactions
- Glycine <=> L-Serine. 5,10-Methylenetetrahydrofolate + Glycine + H2O <=> Tetrahydrofolate + L-Serine (R00945, EC 2.1.2.1). Catalysed by glycine hydroxymethyltransferase: JYB85_04835.
- L-Serine => Pyruvate. L-Serine <=> Pyruvate + Ammonia (R00220, EC 4.3.1.17, 4.3.1.19). Catalysed by L-serine dehydratase: JYB85_07040; threonine dehydratase: JYB85_01475, ilvA (JYB85_17130).
- L-Threonine <=> Glycine. L-Threonine <=> Glycine + Acetaldehyde (R00751, EC 4.1.2.48). Catalysed by threonine aldolase: ltaE (JYB85_05070).
- Glycine <=> L-2-Amino-3-oxobutanoic acid. Acetyl-CoA + Glycine <=> CoA + L-2-Amino-3-oxobutanoic acid (R00371, EC 2.3.1.29). Catalysed by glycine C-acetyltransferase: JYB85_00530.
- Glycine <=> Glyoxylate. Glycine + 2-Oxoglutarate <=> Glyoxylate + L-Glutamate (R00372, EC 2.6.1.44). Catalysed by alanine-glyoxylate transaminase / serine-glyoxylate transaminase / serine-pyruvate transaminase: JYB85_17125.
- Glycine <=> L-Allothreonine. L-Allothreonine <=> Glycine + Acetaldehyde (R06171, EC 4.1.2.48). Catalysed by threonine aldolase: ltaE.
- L-Threonine => 2-Oxobutanoate. L-Threonine <=> 2-Oxobutanoate + Ammonia (R00996, EC 4.3.1.19). Catalysed by threonine dehydratase: JYB85_01475, ilvA.
- L-Threonine => L-2-Amino-3-oxobutanoic acid. L-Threonine + NAD+ <=> L-2-Amino-3-oxobutanoic acid + NADH + H+ (R01465, EC 1.1.1.103). Catalysed by threonine 3-dehydrogenase: tdh (JYB85_00525).
- L-Serine <=> Hydroxypyruvate. L-Serine + Pyruvate <=> Hydroxypyruvate + L-Alanine (R00585, EC 2.6.1.51). Catalysed by alanine-glyoxylate transaminase / serine-glyoxylate transaminase / serine-pyruvate transaminase: JYB85_17125.
- L-Serine <=> Glycine. L-Serine + Glyoxylate <=> Hydroxypyruvate + Glycine (R00588, EC 2.6.1.45). Catalysed by alanine-glyoxylate transaminase / serine-glyoxylate transaminase / serine-pyruvate transaminase: JYB85_17125.
- L-Serine <=> D-Serine (R00589, EC 5.1.1.10). Catalysed by amino-acid racemase: JYB85_13185.
- L-Serine => Phosphatidylserine. CDP-diacylglycerol + L-Serine <=> CMP + Phosphatidylserine (R01800, EC 2.7.8.8). Catalysed by CDP-diacylglycerol---serine O-phosphatidyltransferase: pssA (JYB85_09135); CDP-diacylglycerol---serine O-phosphatidyltransferase: pssA (JYB85_13645).
- L-Serine => L-Tryptophan. L-Serine + Indoleglycerol phosphate <=> L-Tryptophan + D-Glyceraldehyde 3-phosphate + H2O (R02722, EC 4.2.1.20). Catalysed by tryptophan synthase alpha chain: trpA (JYB85_11225); tryptophan synthase beta chain: trpB (JYB85_11220).
- D-Glycerate <=> Hydroxypyruvate. D-Glycerate + NAD+ <=> Hydroxypyruvate + NADH + H+ (R01388, EC 1.1.1.29). Catalysed by glycerate dehydrogenase: JYB85_03460.
- D-Glycerate => 2-Phospho-D-glycerate. D-Glycerate + ATP <=> 2-Phospho-D-glycerate + ADP (R08572, EC 2.7.1.165). Catalysed by glycerate 2-kinase: JYB85_06430.
- 2-Phospho-D-glycerate <=> 3-Phospho-D-glycerate (R01518, EC 5.4.2.12). Catalysed by 2,3-bisphosphoglycerate-independent phosphoglycerate mutase: JYB85_00245.

Compounds on the reference map, across all species
CO2; Ammonia; Pyruvate; Glycine; Glyoxylate; L-Aspartate; L-Serine; L-Tryptophan; L-Cysteine; Tetrahydrofolate; 2-Oxobutanoate; Choline; 5,10-Methylenetetrahydrofolate; Hydroxypyruvate; L-Threonine; 3-Phospho-D-glycerate; Sarcosine; D-Glycerate; L-Homoserine; Creatine; 5-Aminolevulinate; L-Aspartate 4-semialdehyde; Methylglyoxal; Betaine aldehyde; Guanidinoacetate; 2-Phospho-D-glycerate; Betaine; D-Serine; 1,3-Diaminopropane; O-Phospho-L-serine; N,N-Dimethylglycine; O-Phospho-L-homoserine; [Protein]-S8-aminomethyldihydrolipoyllysine; Aminoacetone; Lipoylprotein; L-Cystathionine; Phosphatidylserine; Dihydrolipoylprotein; 4-Phospho-L-aspartate; (R)-1-Aminopropan-2-ol; 3-Phosphonooxypyruvate; L-2,4-Diaminobutanoate; L-2-Amino-3-oxobutanoic acid; L-Allothreonine; Ectoine; N(gamma)-Acetyldiaminobutyrate; 5-Hydroxyectoine; N(alpha)-Acetyl-L-2,4-diaminobutyrate

Modules complete in this genome
- Serine biosynthesis, glycerate-3P => serine (M00020)
- Threonine biosynthesis, aspartate => homoserine => threonine (M00018)
- Glycine cleavage system (M00621)

Related pathways
- Glycolysis / Gluconeogenesis; Citrate cycle (TCA cycle); Purine metabolism; Alanine, aspartate and glutamate metabolism; Cysteine and methionine metabolism; Valine, leucine and isoleucine biosynthesis; Lysine biosynthesis; Arginine and proline metabolism; Cyanoamino acid metabolism; D-Amino acid metabolism; Glycerophospholipid metabolism; Sphingolipid metabolism; Pyruvate metabolism; Glyoxylate and dicarboxylate metabolism; Propanoate metabolism; Methane metabolism; Porphyrin metabolism; Sulfur metabolism
